L-arginine biosynthesis in Mycobacterium gastri

Class: Amino-acid biosynthesis. Proteins placed by automatic annotation (unreviewed entries).

Sub-pathway: N(2)-acetyl-L-ornithine from L-glutamate
Step 1 of 4: amino-acid N-acetyltransferase (EC 2.3.1.1); glutamate N-acetyltransferase (EC 2.3.1.35). Genes: argJ (AWC07_24740, A0A1X1VYC9)
  L-glutamate + acetyl-CoA = N-acetyl-L-glutamate + CoA + H(+) [RHEA:24292]
  N(2)-acetyl-L-ornithine + L-glutamate = N-acetyl-L-glutamate + L-ornithine [RHEA:15349]
Step 2 of 4: acetylglutamate kinase (EC 2.7.2.8). Genes: argB (AWC07_24745, A0A1X1VYA2)
  N-acetyl-L-glutamate + ATP = N-acetyl-L-glutamyl 5-phosphate + ADP [RHEA:14629]
Step 3 of 4: N-acetyl-gamma-glutamyl-phosphate reductase (EC 1.2.1.38). Genes: argC (AWC07_24735, A0A1X1VY24)
  N-acetyl-L-glutamate 5-semialdehyde + phosphate + NADP(+) = N-acetyl-L-glutamyl 5-phosphate + NADPH + H(+) [RHEA:21588]
Step 4 of 4: acetylornithine transaminase (EC 2.6.1.11). Genes: argD (AWC07_24750, A0A1X1VYE4)
  N(2)-acetyl-L-ornithine + 2-oxoglutarate = N-acetyl-L-glutamate 5-semialdehyde + L-glutamate [RHEA:18049]

Sub-pathway: carbamoyl phosphate from bicarbonate
Step 1 of 1: carbamoyl-phosphate synthase (glutamine-hydrolyzing) (EC 6.3.5.5). Genes: carA (AWC07_00270, A0A1X1VQ16)
  hydrogencarbonate + L-glutamine + 2 ATP + H2O = carbamoyl phosphate + L-glutamate + 2 ADP + phosphate + 2 H(+) [RHEA:18633]
  L-glutamine + H2O = L-glutamate + NH4(+) [RHEA:15889]
Step 1 of 1: carbamoyl-phosphate synthase (glutamine-hydrolyzing) (EC 6.3.5.5); carbamoyl-phosphate synthase (ammonia) (EC 6.3.4.16). Genes: carB (AWC07_00275, A0A1X1VQA2)
  hydrogencarbonate + L-glutamine + 2 ATP + H2O = carbamoyl phosphate + L-glutamate + 2 ADP + phosphate + 2 H(+) [RHEA:18633]
  hydrogencarbonate + NH4(+) + 2 ATP = carbamoyl phosphate + 2 ADP + phosphate + 2 H(+) [RHEA:18029]

Sub-pathway: L-arginine from L-ornithine and carbamoyl phosphate
Step 2 of 3: argininosuccinate synthase (EC 6.3.4.5). Genes: argG (AWC07_24765, A0A1X1VYC1)
  L-citrulline + L-aspartate + ATP = 2-(N(omega)-L-arginino)succinate + AMP + diphosphate + H(+) [RHEA:10932]
Step 3 of 3: argininosuccinate lyase (EC 4.3.2.1). Genes: argH (AWC07_24770, A0A1X1VYB5)
  2-(N(omega)-L-arginino)succinate = fumarate + L-arginine [RHEA:24020]

Not placed at a step:
Other members. Genes: argR (AWC07_24760, A0A1X1VY49)
